Organism: Sphingobium xenophagum. Proteins placed by automatic annotation (unreviewed entries).

Member: L-erythrulose-1-phosphate isomerase (EC 5.3.1.33). Genes: tpiA (MBESOW_P1506, A0A249MPX9)
  L-erythrulose 1-phosphate = D-erythrulose 4-phosphate [RHEA:49588]

Pathway: erythritol degradation (carbohydrate metabolism) in Sphingobium xenophagum.
